# RNA degradation - Bombyx mandarina (wild silkworm)
KEGG pathway bman03018
Organism: Bombyx mandarina (wild silkworm) (Eukaryotes > Animals > Insects > Lepidoptera)
Projected from a reference pathway through KEGG orthologs, so not all of it need apply to this organism.
Class: Genetic Information Processing > Folding, sorting and degradation

## Interactions and regulation (reference wiring, genes placed by orthology)
- Key: -> activation, -| inhibition, => induced expression, =| repressed expression, --- binding, -+- dissociation, ..> indirect effect, -/- lost interaction, ... state change.
- Pabp --- Tob
- Pabp -> PAN3 (binding/association)
- Pabp -> Pop2/114248548 [CNOT7_8]

## Genes
- Pfk (114247670): ATP-dependent 6-phosphofructokinase [K00850; EC 2.7.1.11]
- PNPase (114251489): polyribonucleotide nucleotidyltransferase 1, mitochondrial [K00962; EC 2.7.7.8]
- Parn (114241360): poly(A)-specific ribonuclease PARN-like [K01148; EC 3.1.13.4]
- 114249231: pre-piRNA 3'-exonuclease trimmer isoform X1 [K01148; EC 3.1.13.4]
- Eno (114245358): enolase [K01689; EC 4.2.1.11]
- 114252693: enolase-like [K01689; EC 4.2.1.11]
- 114249462: non-canonical poly(A) RNA polymerase protein Trf4-1-like isoform X1 [K03514; EC 2.7.7.19]
- Rrp4 (114242943): exosome complex component RRP4 [K03679]
- Rrp40 (114247264): exosome complex component RRP40 [K03681]
- 114251234: heat shock 70 kDa protein cognate 5 [K04043]
- 114251148: heat shock protein 60A-like [K04077; EC 5.6.1.7]
- Csl4 (114241460): exosome complex component CSL4 [K07573]
- Cnot4 (114239578): uncharacterized protein LOC114239578 isoform X1 [K10643; EC 2.3.2.27]
- Ski6 (114243381): exosome complex component RRP41 [K11600]
- PAN3 (114250036): PAN2-PAN3 deadenylation complex subunit PAN3 isoform X1 [K12572]
- Not3 (114247242): CCR4-NOT transcription complex subunit 3 isoform X1 [K12580]
- 114248548: CCR4-NOT transcription complex subunit 7-like [K12581]
- Pop2 (114248550): CCR4-NOT transcription complex subunit 7-like [K12581]
- Dcps (114248421): m7GpppX diphosphatase [K12584; EC 3.6.1.59]
- 114245303: exosome complex component RRP43-like [K12586]
- 114245055: exosome complex component MTR3-like isoform X1 [K12587]
- Rrp42 (114244918): exosome complex component RRP42 [K12589]
- Rrp46 (114248424): exosome complex component RRP46 [K12590]
- Rrp6 (114244530): exosome component 10 isoform X1 [K12591; EC 3.1.13.-]
- 114244334: nuclear nucleic acid-binding protein C1D-like [K12592]
- 114244477: nuclear nucleic acid-binding protein C1D-like [K12592]
- LOC114252838 (114252838): M-phase phosphoprotein 6 [K12593]
- Zcchc7 (114247439): uncharacterized protein LOC114247439 [K12597]
- tst (114247791): helicase SKI2W-like [K12599; EC 5.6.2.6]
- 114248711: tetratricopeptide repeat protein 37 isoform X1 [K12600]
- LOC114242457 (114242457): WD repeat-containing protein 61-like [K12602]
- LOC114243778 (114243778): WD repeat-containing protein 61-like [K12602]
- twin (114253131): CCR4-NOT transcription complex subunit 6 isoform X1 [K12603; EC 3.1.13.4]
- Not1 (114252822): CCR4-NOT transcription complex subunit 1 isoform X1 [K12604]
- Rga (114239384): regulator of gene activity isoform X1 [K12605]
- Rcd-1 (114250451): CCR4-NOT transcription complex subunit 9 [K12606]
- 114240478: CCR4-NOT transcription complex subunit 10 [K12607]
- DCP1 (114244953): mRNA-decapping enzyme 1B isoform X1 [K12611; EC 3.-.-.-]
- me31B (114244740): putative ATP-dependent RNA helicase me31b [K12614; EC 5.6.2.7]
- 114246565: uncharacterized protein LOC114246565 isoform X1 [K12617]
- pcm (114250593): 5'-3' exoribonuclease 1 [K12618; EC 3.1.13.-]
- Rat1 (114248413): 5'-3' exoribonuclease 2 homolog [K12619; EC 3.1.13.-]
- LSm1 (114241220): U6 snRNA-associated Sm-like protein LSm1 [K12620]
- 114249790: U6 snRNA-associated Sm-like protein LSm2 [K12621]
- LSm3 (114244146): U6 snRNA-associated Sm-like protein LSm3 [K12622]
- 114250472: U6 snRNA-associated Sm-like protein LSm4 [K12623]
- 114240607: U6 snRNA-associated Sm-like protein LSm5 [K12624]
- 114240923: U6 snRNA-associated Sm-like protein LSm6 [K12625]
- LSm7 (114251582): U6 snRNA-associated Sm-like protein LSm7 [K12626]
- 114246497: U6 snRNA-associated Sm-like protein LSm8 [K12627]
- Pabp (114249965): polyadenylate-binding protein 1 [K13126]
- Rhau (114252012): ATP-dependent DNA/RNA helicase DHX36-like isoform X1 [K14442; EC 5.6.2.6]
- Tob (114243182): protein Tob1 [K14443]
